# Lipoic acid metabolism - Pseudomonas viridinivis
KEGG pathway pvii00785
Organism: Pseudomonas viridinivis (Prokaryotes > Bacteria > other Gammaproteobacteria > Pseudomonas)
Derived from the reference map by orthology, which does not show that the pathway is active here.
Only part of this genome's gene assignments is listed here.
Class: Metabolism > Metabolism of cofactors and vitamins

Pyruvate oxidation, pyruvate => acetyl-CoA (module M00307, complete in this genome):
Step 1: Pyruvate + Thiamin diphosphate => 2-(alpha-Hydroxyethyl)thiamine diphosphate. Pyruvate + Thiamin diphosphate <=> 2-(alpha-Hydroxyethyl)thiamine diphosphate + CO2 (R00014, EC 1.2.4.1). Catalysed by pyruvate dehydrogenase E1 component: aceE (AABC73_02815).
Step 2: 2-(alpha-Hydroxyethyl)thiamine diphosphate + Enzyme N6-(lipoyl)lysine <=> [Dihydrolipoyllysine-residue acetyltransferase] S-acetyldihydrolipoyllysine + Thiamin diphosphate (R03270, EC 1.2.4.1). Catalysed by pyruvate dehydrogenase E1 component: aceE.
Step 3: [Dihydrolipoyllysine-residue acetyltransferase] S-acetyldihydrolipoyllysine => Acetyl-CoA + Enzyme N6-(dihydrolipoyl)lysine. Acetyl-CoA + Enzyme N6-(dihydrolipoyl)lysine <=> CoA + [Dihydrolipoyllysine-residue acetyltransferase] S-acetyldihydrolipoyllysine (R02569, EC 2.3.1.12). Catalysed by pyruvate dehydrogenase E2 component (dihydrolipoyllysine-residue acetyltransferase): aceF (AABC73_02810).
Alternative to steps 1-3: Pyruvate => Acetyl-CoA. Pyruvate + CoA + NAD+ <=> Acetyl-CoA + CO2 + NADH + H+ (R00209, EC 1.2.1.104). Catalysed by pyruvate dehydrogenase E1 component: aceE; dihydrolipoyl dehydrogenase: lpdA (AABC73_18865), lpdA (AABC73_28620); pyruvate dehydrogenase E2 component (dihydrolipoyllysine-residue acetyltransferase): aceF.
Step 4: Enzyme N6-(dihydrolipoyl)lysine <=> Enzyme N6-(lipoyl)lysine. Enzyme N6-(dihydrolipoyl)lysine + NAD+ <=> Enzyme N6-(lipoyl)lysine + NADH + H+ (R07618, EC 1.8.1.4). Catalysed by dihydrolipoyl dehydrogenase: lpdA.

Glycine cleavage system (module M00621, partly present):
Step 1: Glycine + Lipoylprotein => [Protein]-S8-aminomethyldihydrolipoyllysine + CO2. Reaction R03425.
Step 2: [Protein]-S8-aminomethyldihydrolipoyllysine + Tetrahydrofolate <=> Dihydrolipoylprotein + 5,10-Methylenetetrahydrofolate + Ammonia (R04125, EC 2.1.2.10). Catalysed by glycine cleavage system T protein (aminomethyltransferase): gcvT (AABC73_05785), gcvT (AABC73_28285).
Step 3: Dihydrolipoylprotein <=> Lipoylprotein. Dihydrolipoylprotein + NAD+ <=> Lipoylprotein + NADH + H+ (R03815, EC 1.8.1.4). Catalysed by dihydrolipoyl dehydrogenase: lpdA.
Step 4: From the substrate of step 2: Glycine + Tetrahydrofolate => Ammonia + 5,10-Methylenetetrahydrofolate. Glycine + Tetrahydrofolate + NAD+ <=> 5,10-Methylenetetrahydrofolate + Ammonia + CO2 + NADH + H+ (R01221, EC 1.4.1.27). Catalysed by dihydrolipoyl dehydrogenase: lpdA; glycine cleavage system T protein (aminomethyltransferase): gcvT.

Further reactions:
2-Oxoglutarate + Thiamin diphosphate => 3-Carboxy-1-hydroxypropyl-ThPP. 2-Oxoglutarate + Thiamin diphosphate <=> 3-Carboxy-1-hydroxypropyl-ThPP + CO2 (R00621, EC 1.2.4.2). Catalysed by 2-oxoglutarate dehydrogenase E1 component: AABC73_18875.
3-Carboxy-1-hydroxypropyl-ThPP + Enzyme N6-(lipoyl)lysine <=> [Dihydrolipoyllysine-residue succinyltransferase] S-succinyldihydrolipoyllysine + Thiamin diphosphate (R03316, EC 1.2.4.2). Catalysed by 2-oxoglutarate dehydrogenase E1 component: AABC73_18875.
Links Thiamin diphosphate + 3-Methyl-2-oxobutanoic acid and 2-Methyl-1-hydroxypropyl-ThPP. 3-Methyl-2-oxobutanoic acid + Thiamin diphosphate <=> 2-Methyl-1-hydroxypropyl-ThPP + CO2 (R07599, EC 1.2.4.4). Catalysed by 2-oxoisovalerate dehydrogenase E1 component subunit alpha: pdhA (AABC73_05400).
Links 2-Methyl-1-hydroxypropyl-ThPP + Enzyme N6-(lipoyl)lysine and Thiamin diphosphate + [Dihydrolipoyllysine-residue (2-methylpropanoyl)transferase] S-(2-methylpropanoyl)dihydrolipoyllysine. 2-Methyl-1-hydroxypropyl-ThPP + Enzyme N6-(lipoyl)lysine <=> [Dihydrolipoyllysine-residue (2-methylpropanoyl)transferase] S-(2-methylpropanoyl)dihydrolipoyllysine + Thiamin diphosphate (R07600, EC 1.2.4.4). Catalysed by 2-oxoisovalerate dehydrogenase E1 component subunit alpha: pdhA.
Links Thiamin diphosphate + 4-Methyl-2-oxopentanoate and 3-Methyl-1-hydroxybutyl-ThPP. 4-Methyl-2-oxopentanoate + Thiamin diphosphate <=> 3-Methyl-1-hydroxybutyl-ThPP + CO2 (R07601, EC 1.2.4.4). Catalysed by 2-oxoisovalerate dehydrogenase E1 component subunit alpha: pdhA.
Links 3-Methyl-1-hydroxybutyl-ThPP + Enzyme N6-(lipoyl)lysine and Thiamin diphosphate + [Dihydrolipoyllysine-residue (2-methylpropanoyl)transferase] S-(3-methylbutanoyl)dihydrolipoyllysine. 3-Methyl-1-hydroxybutyl-ThPP + Enzyme N6-(lipoyl)lysine <=> [Dihydrolipoyllysine-residue (2-methylpropanoyl)transferase] S-(3-methylbutanoyl)dihydrolipoyllysine + Thiamin diphosphate (R07602, EC 1.2.4.4). Catalysed by 2-oxoisovalerate dehydrogenase E1 component subunit alpha: pdhA.
Links Thiamin diphosphate + (S)-3-Methyl-2-oxopentanoic acid and 2-Methyl-1-hydroxybutyl-ThPP. (S)-3-Methyl-2-oxopentanoic acid + Thiamin diphosphate <=> 2-Methyl-1-hydroxybutyl-ThPP + CO2 (R07603, EC 1.2.4.4). Catalysed by 2-oxoisovalerate dehydrogenase E1 component subunit alpha: pdhA.
Links 2-Methyl-1-hydroxybutyl-ThPP + Enzyme N6-(lipoyl)lysine and Thiamin diphosphate + [Dihydrolipoyllysine-residue (2-methylpropanoyl)transferase] S-(2-methylbutanoyl)dihydrolipoyllysine. 2-Methyl-1-hydroxybutyl-ThPP + Enzyme N6-(lipoyl)lysine <=> [Dihydrolipoyllysine-residue (2-methylpropanoyl)transferase] S-(2-methylbutanoyl)dihydrolipoyllysine + Thiamin diphosphate (R07604, EC 1.2.4.4). Catalysed by 2-oxoisovalerate dehydrogenase E1 component subunit alpha: pdhA.
[Dihydrolipoyllysine-residue succinyltransferase] S-glutaryldihydrolipoyllysine => Enzyme N6-(dihydrolipoyl)lysine + Glutaryl-CoA. Glutaryl-CoA + Enzyme N6-(dihydrolipoyl)lysine <=> CoA + [Dihydrolipoyllysine-residue succinyltransferase] S-glutaryldihydrolipoyllysine (R02571, EC 2.3.1.61). Catalysed by 2-oxoglutarate dehydrogenase E2 component (dihydrolipoamide succinyltransferase): odhB (AABC73_18870).
[Dihydrolipoyllysine-residue succinyltransferase] S-succinyldihydrolipoyllysine => Succinyl-CoA + Enzyme N6-(dihydrolipoyl)lysine. Succinyl-CoA + Enzyme N6-(dihydrolipoyl)lysine <=> CoA + [Dihydrolipoyllysine-residue succinyltransferase] S-succinyldihydrolipoyllysine (R02570, EC 2.3.1.61). Catalysed by 2-oxoglutarate dehydrogenase E2 component (dihydrolipoamide succinyltransferase): odhB.

Modules complete in this genome:
Pyruvate oxidation, pyruvate => acetyl-CoA (M00307)
